Inositol phosphate metabolism in Plasmodium cynomolgi strain B
Subsystem of Path2Models BMID000000142117, a genome-scale metabolic model of Plasmodium cynomolgi strain B. It holds 8 reactions and 7 genes.
The model assigns no subsystems; reactions are grouped by the KEGG pathway of their KEGG reaction, so a group may be only a fragment of its pathway. Arrows are two-way because the pipeline did not curate directions.

- glycerone phosphate <-> D-glyceraldehyde 3-phosphate in the intracellular. D-glyceraldehyde-3-phosphate aldose-ketose-isomerase (EC 5.3.1.1), encoded by PCYB_083100 or PCYB_127520.
- beta-D-glucose 6-phosphate(2-) <-> 1D-myo-inositol 3-phosphate(2-) in the intracellular. 1D-myo-inositol-3-phosphate lyase (isomerizing) (EC 5.5.1.4), encoded by PCYB_102990.
- H(+) + 1-phosphatidyl-1D-myo-inositol 3,4-bisphosphate + ADP <-> 1-phosphatidyl-1D-myo-inositol 4-phosphate + ATP in the intracellular. ATP:1-phosphatidyl-1D-myo-inositol-4-phosphate 5-phosphotransferase (EC 2.7.1.154, 2.7.1.68), encoded by PCYB_021380.
- H(+) + 1-phosphatidyl-1D-myo-inositol 4-phosphate + ADP <-> ATP + a 1-phosphatidyl-1D-myo-inositol in the intracellular. ATP:1-Phosphatidyl-1D-myo-inositol 4-phosphotransferase (EC 2.7.1.67), encoded by PCYB_103180.
- H(+) + 1-phosphatidyl-1D-myo-inositol 5-phosphate(3-) + ADP <-> ATP + a 1-phosphatidyl-1D-myo-inositol in the intracellular. ATP:1-phosphatidyl-1D-myo-inositol 3-phosphotransferase (EC 2.7.1.137), encoded by PCYB_102640.
- H(+) + CMP + a 1-phosphatidyl-1D-myo-inositol <-> myo-inositol + a CDP-diacylglycerol in the intracellular. CDP-diacylglycerol:myo-inositol 3-phosphatidyltransferase (EC 2.7.8.11), encoded by PCYB_142500.
- H2O + 1-phosphatidyl-1D-myo-inositol 5-phosphate(3-) <-> a 1-phosphatidyl-1D-myo-inositol + phosphate in the intracellular. 1-Phosphatidyl-1D-myo-inositol 3-phosphate 3-phosphohydrolase (EC 3.1.3.-, 3.1.3.64), encoded by PCYB_102640.
- H2O + 1-phosphatidyl-1D-myo-inositol 3,4-bisphosphate <-> 1-phosphatidyl-1D-myo-inositol 4-phosphate + phosphate in the intracellular. Phosphatidyl-myo-inositol-4,5-bisphosphate 4-phosphohydrolase (EC 3.1.3.36, 3.1.3.64), encoded by PCYB_021380.

Genes: PCYB_083100, PCYB_127520, PCYB_102990, PCYB_103180, PCYB_021380, PCYB_102640, PCYB_142500